Organism: Sphaceloma murrayae. Proteins placed by automatic annotation (unreviewed entries).

Member: adenylyl-sulfate kinase (EC 2.7.1.25); sulfate adenylyltransferase (EC 2.7.7.4). Genes: MET3 (CAC42_7349, A0A2K1QWR5)
  adenosine 5'-phosphosulfate + ATP = 3'-phosphoadenylyl sulfate + ADP + H(+) [RHEA:24152]
  sulfate + ATP + H(+) = adenosine 5'-phosphosulfate + diphosphate [RHEA:18133]

Pathway: sulfate assimilation (sulfur metabolism) in Sphaceloma murrayae.
